Pathway: Arrhythmogenic right ventricular cardiomyopathy - Ornithorhynchus anatinus (platypus)
KEGG pathway oaa05412
Organism: Ornithorhynchus anatinus (platypus) (Eukaryotes > Animals > Mammals > Monotremata)
Projected from a reference pathway through KEGG orthologs, so not all of it need apply to this organism.
Class: Human Diseases > Cardiovascular disease

Arrhythmogenic right ventricular cardiomyopathy (ARVC) is an inherited heart muscle disease that may result in arrhythmia, heart failure, and sudden death. The hallmark pathological findings are progressive myocyte loss and fibrofatty replacement, with a predilection for the right ventricle. A number of genetic studies have identified mutations in various components of the cardiac desmosome that have important roles in the pathogenesis of ARVC. Disruption of desmosomal function by defective proteins might lead to death of myocytes under mechanical stress. The myocardial injury may be accompanied by inflammation. Since regeneration of cardiac myocytes is limited, repair by fibrofatty replacement occurs. Several studies have implicated that desmosome dysfunction results in the delocalization and nuclear translocation of plakoglobin. As a result, competition between plakoglobin and beta-catenin will lead to the inhibition of Wnt/beta-catenin signaling, resulting in a shift from a myocyte fate towards an adipocyte fate of cells. The ryanodine receptor plays a crucial part in electromechanical coupling by control of release of calcium from the sarcoplasmic reticulum into the cytosol. Therefore, defects in this receptor could result in an imbalance of calcium homeostasis that might trigger cell death.

## Interactions and regulation (reference wiring, genes placed by orthology)
- LAMA2/LAMA1 binds DAG1.
- DAG1 binds DAG1.
- SSPN binds the complex of SGCD + SGCG/SGCZ + SGCB + SGCA/SGCE.
- The complex of SGCD + SGCG/SGCZ + SGCB + SGCA/SGCE binds DAG1.
- DMD binds DAG1.
- CAV3 binds NOS1.
- NOS1 binds the complex of SNTA1/SNTB2/SNTB1 + DTNA + DMD.
- Calcium cation activates RYR2.
- CDH2 binds CDH2.
- CTNNB1 activates TCF7 group (TCF7, TCF7L1, TCF7L2, LEF1).
- JUP activates TCF7 group.
- 100084968 [DSC2] has lost its interaction with 100084968 [DSC2].
- DSG2 has lost its interaction with DSG2.
- 100084968 [DSC2] has lost its interaction with DSG2.
- GJA1 binds GJA1.
- DSG2 has lost its interaction with 100084968 [DSC2].

## Genes
- CTNNB1 (100080628): catenin beta-1-like [K02105]
- TCF7 (100082332): transcription factor 7-like [K02620]
- TCF7L1 (114817948): transcription factor 7-like 1 [K04490]
- TCF7L2 (100080633): transcription factor 7-like 2-like [K04491]
- LEF1 (100079818): lymphoid enhancer-binding factor 1-like [K04492]
- CACNA1C (100082618): voltage-dependent L-type calcium channel subunit alpha-1C [K04850]
- CACNA1D (100077296): voltage-dependent L-type calcium channel subunit alpha-1D [K04851]
- CACNA1F (100075939): voltage-dependent L-type calcium channel subunit alpha-1F-like [K04853]
- CACNA1S (100093447): voltage-dependent L-type calcium channel subunit alpha-1S-like [K04857]
- CACNA2D1 (100074856): calcium channel, voltage-dependent, alpha 2/delta subunit 1 [K04858]
- CACNA2D2 (100088778): voltage-dependent calcium channel subunit alpha-2/delta-2 isoform X1 [K04859]
- CACNA2D3 (100077460): voltage-dependent calcium channel subunit alpha-2/delta-3-like [K04860]
- CACNA2D4 (100092094): voltage-dependent calcium channel subunit alpha-2/delta-4-like [K04861]
- CACNB1 (100079910): voltage-dependent L-type calcium channel subunit beta-1-like [K04862]
- CACNB2 (100078312): voltage-dependent L-type calcium channel subunit beta-2 isoform X1 [K04863]
- CACNB3 (100087409): LOW QUALITY PROTEIN: voltage-dependent L-type calcium channel subunit beta-3 [K04864]
- CACNB4 (100080287): calcium channel, voltage-dependent, beta 4 subunit [K04865]
- CACNG1 (100079304): voltage-dependent calcium channel gamma-1 subunit-like [K04866]
- CACNG2 (100074366): voltage-dependent calcium channel gamma-2 subunit-like [K04867]
- CACNG3 (100074100): voltage-dependent calcium channel gamma-3 subunit-like [K04868]
- CACNG4 (100079230): voltage-dependent calcium channel gamma-4 subunit-like [K04869]
- CACNG6 (100080096): voltage-dependent calcium channel gamma-6 subunit isoform X1 [K04871]
- CACNG7 (100087310): voltage-dependent calcium channel gamma-7 subunit-like [K04872]
- CACNG8 (100087304): voltage-dependent calcium channel gamma-8 subunit-like [K04873]
- RYR2 (100084273): ryanodine receptor 2-like [K04962]
- LAMA2 (100078011): laminin, alpha 2 [K05637]
- LAMA1 (100079917): laminin, alpha 1 [K05637]
- CTNNA2 (100077885): catenin (cadherin-associated protein), alpha 2 [K05691]
- CTNNA3 (100080184): catenin (cadherin-associated protein), alpha 3 [K05691]
- CTNNA1 (100091564): catenin (cadherin-associated protein), alpha 1, 102kDa [K05691]
- 100076341: actin [K05692]
- 100076703: actin-1-like [K05692]
- ACTB (100078865): actin [K05692]
- ACTG1 (100085078): actin [K05692]
- ACTL8 (100085356): actin [K05692]
- 100092493: actin [K05692]
- ITGB1 (100073959): integrin beta-1-like [K05719]
- SLC8A1 (100074200): solute carrier family 8 (sodium/calcium exchanger), member 1 [K05849]
- SLC8A3 (100088707): sodium/calcium exchanger 3-like [K05849]
- SLC8A2 (100092005): LOW QUALITY PROTEIN: sodium/calcium exchanger 2 [K05849]
- ATP2A2 (100073740): ATPase, Ca++ transporting, cardiac muscle, slow twitch 2 [K05853; EC 7.2.2.10]
- ATP2A3 (100086258): LOW QUALITY PROTEIN: sarcoplasmic/endoplasmic reticulum calcium ATPase 3 [K05853; EC 7.2.2.10]
- ATP2A1 (100092580): sarcoplasmic/endoplasmic reticulum calcium ATPase 1 isoform X1 [K05853; EC 7.2.2.10]
- DAG1 (100087939): dystroglycan-like [K06265]
- ITGA2B (114815046): integrin alpha-IIb isoform X1 [K06476]
- ITGA1 (100085556): integrin alpha-1 [K06480]
- ITGA2 (100076348): integrin alpha-2 [K06481]
- ITGA3 (100080433): integrin, alpha 3 (antigen CD49C, alpha 3 subunit of VLA-3 receptor) [K06482]
- ITGA4 (100085588): integrin, alpha 4 (antigen CD49D, alpha 4 subunit of VLA-4 receptor) [K06483]
- ITGA5 (100090507): integrin alpha-5 [K06484]
- ITGA6 (100084141): integrin, alpha 6 [K06485]
- ITGAV (100085661): integrin alpha-V-like [K06487]
- ITGB3 (100087119): integrin beta-3-like [K06493]
- ITGB4 (100090852): integrin, beta 4 [K06525]
- ITGA7 (100087799): integrin, alpha 7 [K06583]
- ITGA8 (100077343): integrin, alpha 8 [K06584]
- ITGA9 (100086578): integrin, alpha 9 [K06585]
- ITGA10 (100088855): LOW QUALITY PROTEIN: integrin alpha-10 [K06586]
- ITGA11 (100085786): integrin, alpha 11 [K06587]
- ITGB5 (100083529): integrin beta-5 isoform X1 [K06588]
- ITGB6 (100081941): integrin beta-6-like [K06589]
- ITGB7 (100087765): integrin beta-7 isoform X1 [K06590]
- 100083540: integrin beta-8-like [K06591]
- ITGB8 (100084596): integrin beta-8 isoform X1 [K06591]
- CDH2 (100085123): cadherin 2, type 1, N-cadherin (neuronal) [K06736]
- GJA1 (100076939): gap junction alpha-1 protein-like [K07372]
- DSG2 (103170353): desmoglein 2 [K07597]
- 100084968: desmocollin-2 isoform X1 [K07601]
- DES (100082569): desmin [K07610]
- JUP (100086720): junction plakoglobin isoform X1 [K10056]
- DMD (100075838): dystrophin [K10366]
- DSP (100083608): desmoplakin isoform X1 [K10381]
- SGCD (100076109): delta-sarcoglycan [K12563]
- SGCG (100089943): gamma-sarcoglycan [K12564]
- SGCA (100087291): alpha-sarcoglycan [K12565]
- SGCB (100088753): beta-sarcoglycan [K12566]
- EMD (100077079): emerin [K12569]
- 100083904: lamin A/C [K12641]
- LMNA (100086283): lamin [K12641]
- PKP2 (100089626): plakophilin 2 [K12642]
- CAV3 (114806542): caveolin-3 [K12959]
- NOS1 (100079842): nitric oxide synthase 1 (neuronal) [K13240; EC 1.14.13.39]
- NOS1 (100093259): LOW QUALITY PROTEIN: nitric oxide synthase, brain [K13240; EC 1.14.13.39]
- ACTN2 (100082143): alpha-actinin-2-like [K21073]
- SSPN (100090541): sarcospan [K22194]
- SNTA1 (100078641): alpha-syntrophin [K24063]
- SNTB2 (100079315): beta-syntrophin [K24064]
- SNTB1 (100087673): beta-syntrophin [K24064]
- DTNA (100079727): dystrobrevin alpha [K26998]
- SGCE (100081228): epsilon-sarcoglycan [K27061]
- SGCZ (100081074): zeta-sarcoglycan [K27062]
